Regulon: VND7 targets
Species: Arabidopsis thaliana
Database: PlantRegMap
Transcription factor gene: AT1G71930

Targets from ChIP-seq or literature (8):
NAC010, IRX3, MYB63, MYB80, IRX12, MYB46, MYB58, KNAT7
